A KEGG organism pathway
Organism: Marinobacter nauticus ATCC 49840 (Prokaryotes > Bacteria > other Gammaproteobacteria > Marinobacter)
Projected from a reference pathway through KEGG orthologs, so not all of it need apply to this organism.

Reaction sequence 1 (genes listed for only part of it):
1) Sulfur-carrier protein => Adenylyl-[sulfur-carrier protein]. Reaction R07459. No gene is listed for this step.
2) Adenylyl-[sulfur-carrier protein] => Thiocarboxy-[sulfur-carrier protein]. [Enzyme]-S-sulfanylcysteine + Adenylyl-[sulfur-carrier protein] + Reduced acceptor <=> AMP + Thiocarboxy-[sulfur-carrier protein] + [Enzyme]-cysteine + Acceptor (R07461, EC 2.8.1.4). Catalysed by tRNA uracil 4-sulfurtransferase: thiI (MARHY3554).
3) New starting compound: L-Tyrosine => Iminoglycine. Reaction R10246. No gene is listed for this step.
4) 1-Deoxy-D-xylulose 5-phosphate + Iminoglycine + Thiocarboxy-[sulfur-carrier protein] => 2-[(2R,5Z)-2-Carboxy-4-methylthiazol-5(2H)-ylidene]ethyl phosphate. 1-Deoxy-D-xylulose 5-phosphate + Iminoglycine + Thiocarboxy-[sulfur-carrier protein] <=> 2-[(2R,5Z)-2-Carboxy-4-methylthiazol-5(2H)-ylidene]ethyl phosphate + Sulfur-carrier protein + 2 H2O (R10247, EC 2.8.1.10). Catalysed by thiazole synthase: thiG (MARHY3401).
5) 2-[(2R,5Z)-2-Carboxy-4-methylthiazol-5(2H)-ylidene]ethyl phosphate => 2-(2-Carboxy-4-methylthiazol-5-yl)ethyl phosphate. Reaction R09977. No gene is listed for this step.
6) New starting compound: Aminoimidazole ribotide => 4-Amino-2-methyl-5-(phosphooxymethyl)pyrimidine. Aminoimidazole ribotide + S-Adenosyl-L-methionine <=> 4-Amino-2-methyl-5-(phosphooxymethyl)pyrimidine + 5'-Deoxyadenosine + L-Methionine + Formate + CO (R03472, EC 4.1.99.17). Catalysed by phosphomethylpyrimidine synthase: thiC (MARHY0673).
7) 4-Amino-2-methyl-5-(phosphooxymethyl)pyrimidine => 4-Amino-5-hydroxymethyl-2-methylpyrimidine diphosphate. ATP + 4-Amino-2-methyl-5-(phosphooxymethyl)pyrimidine <=> ADP + 4-Amino-5-hydroxymethyl-2-methylpyrimidine diphosphate (R04509, EC 2.7.4.7). Catalysed by hydroxymethylpyrimidine/phosphomethylpyrimidine kinase: thiD (MARHY0543).
8) 4-Amino-5-hydroxymethyl-2-methylpyrimidine diphosphate + 2-(2-Carboxy-4-methylthiazol-5-yl)ethyl phosphate => Thiamin monophosphate. 4-Amino-5-hydroxymethyl-2-methylpyrimidine diphosphate + 2-(2-Carboxy-4-methylthiazol-5-yl)ethyl phosphate <=> Thiamin monophosphate + Diphosphate + CO2 (R10712, EC 2.5.1.3). Catalysed by thiamine-phosphate pyrophosphorylase: thiE (MARHY0542).
9) Thiamin monophosphate => Thiamin diphosphate. ATP + Thiamin monophosphate <=> ADP + Thiamin diphosphate (R00617, EC 2.7.4.16). Catalysed by thiamine-monophosphate kinase: thiL (MARHY0717).

Reaction sequence 2 (genes listed for only part of it):
1) 5-(2-Hydroxyethyl)-4-methylthiazole => 4-Methyl-5-(2-phosphooxyethyl)thiazole. Reaction R04448. No gene is listed for this step.
2) New starting compound: 4-Amino-5-hydroxymethyl-2-methylpyrimidine => 4-Amino-2-methyl-5-(phosphooxymethyl)pyrimidine. ATP + 4-Amino-5-hydroxymethyl-2-methylpyrimidine <=> ADP + 4-Amino-2-methyl-5-(phosphooxymethyl)pyrimidine (R03471, EC 2.7.1.49). Catalysed by hydroxymethylpyrimidine/phosphomethylpyrimidine kinase: thiD.
3) 4-Amino-2-methyl-5-(phosphooxymethyl)pyrimidine => 4-Amino-5-hydroxymethyl-2-methylpyrimidine diphosphate. Reaction R04509 (thiD), as in step 7 of reaction sequence 1.
4) 4-Amino-5-hydroxymethyl-2-methylpyrimidine diphosphate + 4-Methyl-5-(2-phosphooxyethyl)thiazole => Thiamin monophosphate. 4-Amino-5-hydroxymethyl-2-methylpyrimidine diphosphate + 4-Methyl-5-(2-phosphooxyethyl)thiazole <=> Diphosphate + Thiamin monophosphate (R03223, EC 2.5.1.3). Catalysed by thiamine-phosphate pyrophosphorylase: thiE.

Further reactions:
- Thiamin monophosphate => Thiamine. Thiamin monophosphate + H2O <=> Thiamine + Orthophosphate (R02135, EC 3.1.3.100). Catalysed by ribosome biogenesis GTPase / thiamine phosphate phosphatase: rsgA (MARHY2665).
- Thiamin diphosphate => Thiamin monophosphate. Thiamin diphosphate + H2O <=> Thiamin monophosphate + Orthophosphate (R00615, EC 3.6.1.-). Catalysed by ribosome biogenesis GTPase / thiamine phosphate phosphatase: rsgA.
- Thiamin diphosphate => Thiamin triphosphate. Thiamin diphosphate + ADP <=> Thiamin triphosphate + AMP (R11319, EC 2.7.4.3). Catalysed by adenylate kinase: adk (MARHY0996).
- D-Glyceraldehyde 3-phosphate + Pyruvate => 1-Deoxy-D-xylulose 5-phosphate. Pyruvate + D-Glyceraldehyde 3-phosphate <=> 1-Deoxy-D-xylulose 5-phosphate + CO2 (R05636, EC 2.2.1.7). Catalysed by 1-deoxy-D-xylulose-5-phosphate synthase: dxs (MARHY0807).
- [Enzyme]-cysteine + L-Cysteine => [Enzyme]-S-sulfanylcysteine. [Enzyme]-cysteine + L-Cysteine <=> [Enzyme]-S-sulfanylcysteine + L-Alanine (R07460, EC 2.8.1.7). Catalysed by cysteine desulfurase: iscS (MARHY2159).

The pathway described above: Thiamine metabolism - Marinobacter nauticus ATCC 49840
KEGG pathway mhc00730
Class: Metabolism > Metabolism of cofactors and vitamins
